Amino sugar and nucleotide sugar metabolism - Methylobacterium organophilum
KEGG pathway mog00520
Organism: Methylobacterium organophilum (Prokaryotes > Bacteria > Alphaproteobacteria > Methylobacterium)
The steps and any description are KEGG's general ones. This genome's genes are matched to them by orthology.
Class: Metabolism > Glycan biosynthesis and metabolism

UDP-MurNAc biosynthesis, Fru-6P => UDP-MurNAc (module M00995, complete in this genome)
1. D-Fructose 6-phosphate => D-Glucosamine 6-phosphate. L-Glutamine + D-Fructose 6-phosphate <=> L-Glutamate + D-Glucosamine 6-phosphate (R00768, EC 2.6.1.16). Catalysed by glutamine---fructose-6-phosphate transaminase (isomerizing): glmS (MMB17_19805).
2. D-Glucosamine 6-phosphate <=> alpha-D-Glucosamine 1-phosphate. alpha-D-Glucosamine 1-phosphate <=> D-Glucosamine 6-phosphate (R02060, EC 5.4.2.10). Catalysed by phosphoglucosamine mutase: glmM (MMB17_24260).
3. alpha-D-Glucosamine 1-phosphate => N-Acetyl-alpha-D-glucosamine 1-phosphate. Acetyl-CoA + alpha-D-Glucosamine 1-phosphate <=> CoA + N-Acetyl-alpha-D-glucosamine 1-phosphate (R05332, EC 2.3.1.157). Catalysed by bifunctional UDP-N-acetylglucosamine pyrophosphorylase / glucosamine-1-phosphate N-acetyltransferase: glmU (MMB17_19810).
4. N-Acetyl-alpha-D-glucosamine 1-phosphate => UDP-N-acetyl-alpha-D-glucosamine. UTP + N-Acetyl-alpha-D-glucosamine 1-phosphate <=> Diphosphate + UDP-N-acetyl-alpha-D-glucosamine (R00416, EC 2.7.7.23). Catalysed by bifunctional UDP-N-acetylglucosamine pyrophosphorylase / glucosamine-1-phosphate N-acetyltransferase: glmU.
5. UDP-N-acetyl-alpha-D-glucosamine => UDP-N-acetyl-3-(1-carboxyvinyl)-D-glucosamine. Phosphoenolpyruvate + UDP-N-acetyl-alpha-D-glucosamine <=> UDP-N-acetyl-3-(1-carboxyvinyl)-D-glucosamine + Orthophosphate (R00660, EC 2.5.1.7). Catalysed by UDP-N-acetylglucosamine 1-carboxyvinyltransferase: murA (MMB17_06875).
6. UDP-N-acetyl-3-(1-carboxyvinyl)-D-glucosamine => UDP-N-acetylmuramate. UDP-N-acetylmuramate + NAD+ <=> UDP-N-acetyl-3-(1-carboxyvinyl)-D-glucosamine + NADH + H+ (R03191, EC 1.3.1.98). Catalysed by UDP-N-acetylmuramate dehydrogenase: murB (MMB17_11010). Alternatively: UDP-N-acetylmuramate + NADP+ <=> UDP-N-acetyl-3-(1-carboxyvinyl)-D-glucosamine + NADPH + H+ (R03192, EC 1.3.1.98). Catalysed by UDP-N-acetylmuramate dehydrogenase: murB.

UDP-Glc biosynthesis, Glc => UDP-Glc (module M00549, complete in this genome)
1. alpha-D-Glucose => alpha-D-Glucose 6-phosphate. ATP + alpha-D-Glucose <=> ADP + alpha-D-Glucose 6-phosphate (R01786, EC 2.7.1.2). Catalysed by glucokinase: MMB17_14180, MMB17_17675.
2. alpha-D-Glucose 6-phosphate <=> D-Glucose 1-phosphate. D-Glucose 1-phosphate <=> alpha-D-Glucose 6-phosphate (R00959, EC 5.4.2.2). Catalysed by phosphoglucomutase: MMB17_12195; phosphomannomutase / phosphoglucomutase: MMB17_06840.
3. D-Glucose 1-phosphate <=> UDP-glucose. UTP + D-Glucose 1-phosphate <=> Diphosphate + UDP-glucose (R00289, EC 2.7.7.9). Catalysed by UTP--glucose-1-phosphate uridylyltransferase: galU (MMB17_10830).

GDP-Man biosynthesis, Fru-6P => GDP-Man (module M01000, complete in this genome)
1. D-Fructose 6-phosphate <=> D-Mannose 6-phosphate. D-Mannose 6-phosphate <=> D-Fructose 6-phosphate (R00772, EC 5.3.1.8). Catalysed by mannose-1-phosphate guanylyltransferase / mannose-6-phosphate isomerase: MMB17_12955.
2. D-Mannose 6-phosphate <=> D-Mannose 1-phosphate (R01818, EC 5.4.2.8). Catalysed by phosphomannomutase / phosphoglucomutase: MMB17_06840.
3. D-Mannose 1-phosphate <=> GDP-mannose. GTP + D-Mannose 1-phosphate <=> Diphosphate + GDP-mannose (R00885, EC 2.7.7.13). Catalysed by mannose-1-phosphate guanylyltransferase / mannose-6-phosphate isomerase: MMB17_12955.

UDP-GlcA/GalA biosynthesis, UDP-Glc => UDP-GlcA => UDP-GalA (module M00999, complete in this genome)
1. UDP-glucose => UDP-glucuronate. UDP-glucose + H2O + 2 NAD+ <=> UDP-glucuronate + 2 NADH + 2 H+ (R00286, EC 1.1.1.22). Catalysed by UDPglucose 6-dehydrogenase: MMB17_04545, MMB17_13770.
2. UDP-glucuronate <=> UDP-D-galacturonate (R01385, EC 5.1.3.6). Catalysed by UDP-glucuronate 4-epimerase: MMB17_17290.

UDP-MurNAc biosynthesis, anhMurNAc => UDP-MurNAc (module M00996, partly present)
1. 1,6-Anhydro-N-acetyl-beta-muramate => N-Acetylmuramic acid 6-phosphate. ATP + 1,6-Anhydro-N-acetyl-beta-muramate + H2O <=> ADP + N-Acetylmuramic acid 6-phosphate (R12755, EC 2.7.1.170). Catalysed by anhydro-N-acetylmuramic acid kinase: MMB17_13485.
2. N-Acetylmuramic acid 6-phosphate => N-Acetylmuramate. Reaction R11785. No gene is listed for this step.
3. N-Acetylmuramate => N-Acetylmuramic acid alpha-1-phosphate. N-Acetylmuramate + ATP <=> N-Acetylmuramic acid alpha-1-phosphate + ADP (R11024, EC 2.7.1.221). Catalysed by N-acetylmuramate 1-kinase: tsaE (MMB17_01980).
4. N-Acetylmuramic acid alpha-1-phosphate => UDP-N-acetylmuramate. N-Acetylmuramic acid alpha-1-phosphate + UTP <=> UDP-N-acetylmuramate + Diphosphate (R11025, EC 2.7.7.99). Catalysed by N-acetyl-alpha-D-muramate 1-phosphate uridylyltransferase: MMB17_01975.

Further reactions
UDP-glucuronate => UDP-D-xylose. UDP-glucuronate <=> UDP-D-xylose + CO2 (R01384, EC 4.1.1.35). Catalysed by UDP-glucuronate decarboxylase: MMB17_00040, MMB17_04575, MMB17_17285.
UDP-glucose <=> UDP-alpha-D-galactose (R00291, EC 5.1.3.2). Catalysed by UDP-glucose 4-epimerase: galE (MMB17_10835).
N-Acetyl-D-glucosamine => N-Acetyl-alpha-D-glucosamine 1-phosphate. N-Acetyl-D-glucosamine + ATP <=> N-Acetyl-alpha-D-glucosamine 1-phosphate + ADP (R08968, EC 2.7.1.162, 2.7.1.-). Catalysed by N-acetylmuramate 1-kinase: tsaE.
Chitobiose => N-Acetyl-D-glucosamine. Chitobiose + H2O <=> 2 N-Acetyl-D-glucosamine (R00022, EC 3.2.1.52). Catalysed by beta-N-acetylhexosaminidase: nagZ (MMB17_18355).
alpha-D-Glucose 6-phosphate <=> beta-D-Fructose 6-phosphate (R02740, EC 5.3.1.9). Catalysed by transaldolase / glucose-6-phosphate isomerase: MMB17_15445.
alpha-D-Glucose 6-phosphate <=> D-Fructose 6-phosphate (R13199, EC 5.3.1.9). Catalysed by transaldolase / glucose-6-phosphate isomerase: MMB17_15445.
D-Glucose 1-phosphate => dTDP-glucose. dTTP + D-Glucose 1-phosphate <=> Diphosphate + dTDP-glucose (R02328, EC 2.7.7.24). Catalysed by glucose-1-phosphate thymidylyltransferase: rfbA (MMB17_02775), rfbA (MMB17_04605).
D-Mannose => D-Mannose 6-phosphate. Protein N(pi)-phospho-L-histidine + D-Mannose <=> Protein histidine + D-Mannose 6-phosphate (R02630, EC 2.7.1.191). Catalysed by mannose PTS system EIIA component: MMB17_02465.

Modules complete in this genome
UDP-Glc biosynthesis, Glc => UDP-Glc (M00549)
UDP-GlcNAc biosynthesis, prokaryotes, Fru-6P => UDP-GlcNAc (M00909)
UDP-MurNAc biosynthesis, Fru-6P => UDP-MurNAc (M00995)
UDP-GlcA/GalA biosynthesis, UDP-Glc => UDP-GlcA => UDP-GalA (M00999)
GDP-Man biosynthesis, Fru-6P => GDP-Man (M01000)
